MapMan bin: DNA damage response > base excision repair (BER) > apurinic/apyrimidinic (AP) endonuclease activities
Species: Trochodendron aralioides
Database: MapMan bin assignment (PLAZA 5.0)
Identifier: 14.5.10
Parent bin: DNA damage response > base excision repair (BER)
Child terms with annotated genes: DNA damage response > base excision repair (BER) > apurinic/apyrimidinic (AP) endonuclease activities > AP-endonuclease (APE1) (2); DNA damage response > base excision repair (BER) > apurinic/apyrimidinic (AP) endonuclease activities > AP-endonuclease (APE2) (1); DNA damage response > base excision repair (BER) > apurinic/apyrimidinic (AP) endonuclease activities > AP-endonuclease (ARP) (1)

DNA damage response > base excision repair (BER) > apurinic/apyrimidinic (AP) endonuclease activities > AP-endonuclease (APE1) (2):
- TAR371G0294
- TAR374G0317

DNA damage response > base excision repair (BER) > apurinic/apyrimidinic (AP) endonuclease activities > AP-endonuclease (APE2) (1):
TAR376G0924

DNA damage response > base excision repair (BER) > apurinic/apyrimidinic (AP) endonuclease activities > AP-endonuclease (ARP) (1):
TAR636G3531
